D-alanine biosynthesis in Paracoccus hibiscisoli

Class: Amino-acid biosynthesis. Proteins placed by automatic annotation (unreviewed entries).

Sub-pathway: D-alanine from L-alanine
Step 1 of 1: alanine racemase (EC 5.1.1.1). Genes: alr (FA740_02250, A0A4U0QXS8)
  L-alanine = D-alanine [RHEA:20249]
